Organism: Oropetium thomaeum
Source: MapMan bin assignment (PLAZA 5.0)

Genes assigned to this bin (8):
Ot_Chr10_g18283 Ot_Chr1_g02879 Ot_Chr1_g09450 Ot_Chr4_g00507 Ot_Chr4_gn35529 Ot_Chr6_gn36932 Ot_Chr7_g16599 Ot_Chr7_gn37809

MapMan bin: RNA biosynthesis > transcriptional regulation > C2C2 transcription factor superfamily > transcription factor (YABBY)
Identifier: 15.5.1.4
Parent bin: RNA biosynthesis > transcriptional regulation > C2C2 transcription factor superfamily
